L-homocysteine biosynthesis in Lentzea waywayandensis

Class: Amino-acid biosynthesis. Proteins placed by automatic annotation (unreviewed entries).

Sub-pathway: L-homocysteine from S-adenosyl-L-homocysteine
Step 1 of 1: adenosylhomocysteinase (EC 3.13.2.1). Genes: ahcY (SAMN04488564_103360, A0A1I6DXY9)
  S-adenosyl-L-homocysteine + H2O = L-homocysteine + adenosine [RHEA:21708]
